Organism: Capsicum annuum
Source: MapMan bin assignment (PLAZA 5.0)

MSH2-x heterodimer components (4):
CAN.G913.1 CAN.G777.8 CAN.G343.6 CAN.G587.78

MLH1-PMS1 heterodimer (2):
CAN.G339.22, CAN.G982.5

MapMan bin: DNA damage response > mismatch repair (MMR)
Identifier: 14.7
Parent bin: DNA damage response
Child terms with annotated genes: DNA damage response > mismatch repair (MMR) > MSH2-x mismatch repair heterodimer components (4); DNA damage response > mismatch repair (MMR) > MLH1-PMS1 heterodimer (2)
